AGORA2 Streptococcus lutetiensis ERR2230054: Folate metabolism
Organism: Streptococcus lutetiensis ERR2230054
21 reactions and 15 genes.

reaction | equation | compartment | EC | gene rule | PMID
ADCS: 4-amino-4-deoxychorismate synthase | chorismate + L-glutamine → 4-amino-4-deoxychorismate + L-glutamate | cytosol | 2.6.1.85 | ERR2230054.contigs.RAST.CDS.2444 or ERR2230054.contigs.RAST.CDS.2445 or ERR2230054.contigs.RAST.CDS.2443 | -
ADCL: 4-aminobenzoate synthase | 4-amino-4-deoxychorismate → 4-Aminobenzoate + proton + Pyruvate | cytosol | 4.1.3.38 | ERR2230054.contigs.RAST.CDS.2444 or ERR2230054.contigs.RAST.CDS.2445 or ERR2230054.contigs.RAST.CDS.2443 | -
DHPS: dihydropteroate synthase | 2-Amino-4-hydroxy-6-hydroxymethyl-7,8-dihydropteridine + 4-Aminobenzoate → Dihydropteroate + Water | cytosol | 2.5.1.15 | ERR2230054.contigs.RAST.CDS.2440 | -
DHFS: dihydrofolate synthase | ATP + Dihydropteroate + L-glutamate → ADP + 7,8-Dihydrofolate + proton + hydrogenphosphate | cytosol | 6.3.2.12 | (ERR2230054.contigs.RAST.CDS.2332 or ERR2230054.contigs.RAST.CDS.2442) and (ERR2230054.contigs.RAST.CDS.2442 or ERR2230054.contigs.RAST.CDS.2332) | -
DHFOR2: dihydrofolate reductase | 7,8-Dihydrofolate + Nicotinamide adenine dinucleotide phosphate ⇌ Folate + Nicotinamide adenine dinucleotide phosphate - reduced | cytosol | 1.5.1.3 | ERR2230054.contigs.RAST.CDS.2410 | -
DHFR: Dihydrofolate Reductase | 7,8-Dihydrofolate + proton + Nicotinamide adenine dinucleotide phosphate - reduced ⇌ Nicotinamide adenine dinucleotide phosphate + 5,6,7,8-Tetrahydrofolate | cytosol | 1.5.1.3 | ERR2230054.contigs.RAST.CDS.2410 | -
FPGS_tm: TetrahydrofolateL-glutamate gamma-ligase (ADP-forming) | ATP + L-glutamate + 5,6,7,8-Tetrahydrofolate → ADP + proton + hydrogenphosphate + Tetrahydrofolyl-[Glu](2) | cytosol | 6.3.2.17 | (ERR2230054.contigs.RAST.CDS.2332 or ERR2230054.contigs.RAST.CDS.2442) and (ERR2230054.contigs.RAST.CDS.2442 or ERR2230054.contigs.RAST.CDS.2332) | -
FTHFL: Formate-Tetrahydrofolate Ligase | ATP + Formate + 5,6,7,8-Tetrahydrofolate → 10-Formyltetrahydrofolate + ADP + hydrogenphosphate | cytosol | 6.3.2.17 | ERR2230054.contigs.RAST.CDS.2563 | -
FPGS7: Folylpolyglutamate Synthetase (10Fthf) | 10-Formyltetrahydrofolate + ATP + 4 L-glutamate → 10-formyltetrahydrofolate-[Glu](5) + ADP + 3 Water + proton + hydrogenphosphate | cytosol | 6.3.2.17 | (ERR2230054.contigs.RAST.CDS.2332 or ERR2230054.contigs.RAST.CDS.2442) and (ERR2230054.contigs.RAST.CDS.2332 or ERR2230054.contigs.RAST.CDS.2442) | -
MTHFC: Methenyltetrahydrofolate Cyclohydrolase | Water + 5,10-Methenyltetrahydrofolate ⇌ 10-Formyltetrahydrofolate + proton | cytosol | 3.5.4.9 | ERR2230054.contigs.RAST.CDS.2563 or (ERR2230054.contigs.RAST.CDS.1737 and ERR2230054.contigs.RAST.CDS.1737) | -
FOLD3: dihydropteroate synthase | 2-Amino-4-hydroxy-6-hydroxymethyl-7,8-dihydropteridine diphosphate + 4-Aminobenzoate → Dihydropteroate + Diphosphate | cytosol | 2.5.1.15 | ERR2230054.contigs.RAST.CDS.2440 | -
AKP1: alkaline phosphatase (Dihydroneopterin) | 7,8-dihydroneopterin 3-triphosphate(4-) + 3 Water → Dihydroneopterin + 2 proton + 3 hydrogenphosphate | cytosol | 3.1.3.1 | - | -
DHNPA: dihydroneopterin aldolase | Dihydroneopterin → 2-Amino-4-hydroxy-6-hydroxymethyl-7,8-dihydropteridine + glycolaldehyde | cytosol | 4.1.2.25 | ERR2230054.contigs.RAST.CDS.2439 | -
HPPK: 2-amino-4-hydroxy-6-hydroxymethyldihydropteridine diphosphokinase | 2-Amino-4-hydroxy-6-hydroxymethyl-7,8-dihydropteridine + ATP → 2-Amino-4-hydroxy-6-hydroxymethyl-7,8-dihydropteridine diphosphate + AMP + proton | cytosol | 2.7.6.3 | ERR2230054.contigs.RAST.CDS.2438 | -
FTHFCL: 5-Formethyltetrahydrofolate Cyclo-Ligase | 5-formyltetrahydrofolate(2-) + ATP → ADP + 5,10-Methenyltetrahydrofolate + hydrogenphosphate | cytosol | 6.3.3.2 | ERR2230054.contigs.RAST.CDS.118 | -
MTHFD: Methylenetetrahydrofolate Dehydrogenase (NADP) | 5,10-Methylenetetrahydrofolate + Nicotinamide adenine dinucleotide phosphate ⇌ 5,10-Methenyltetrahydrofolate + Nicotinamide adenine dinucleotide phosphate - reduced | cytosol | 1.5.1.5 | ERR2230054.contigs.RAST.CDS.1737 and ERR2230054.contigs.RAST.CDS.1737 | -
METFR: methylenetetrahydrofolate reductase NADPH2 | 5-Methyltetrahydrofolate + Nicotinamide adenine dinucleotide phosphate ⇌ 2 proton + 5,10-Methylenetetrahydrofolate + Nicotinamide adenine dinucleotide phosphate - reduced | cytosol | 1.5.1.20 | ERR2230054.contigs.RAST.CDS.2365 | -
r0120: GTP 7, 8-8, 9-Dihydrolase | GTP + Water → Formamidopyrimidine nucleoside triphosphate | cytosol | 3.5.4.16 | ERR2230054.contigs.RAST.CDS.1305 or ERR2230054.contigs.RAST.CDS.2441 | -
r0775: Formamidopyrimidine Nucleoside Triphosphate 7, 8-8, 9-Dihydrolase | Formamidopyrimidine nucleoside triphosphate + Water → 2,5-Diaminopyrimidine nucleoside triphosphate + Formate + proton | cytosol | 3.5.4.16 | ERR2230054.contigs.RAST.CDS.1305 or ERR2230054.contigs.RAST.CDS.2441 | -
r0777: GTP 7, 8-8, 9-Dihydrolase | 2,5-Diaminopyrimidine nucleoside triphosphate → 2,5-Diamino-6-(5-triphosphoryl-3,4-trihydroxy-2-oxopentyl)- amino-4-oxopyrimidine | cytosol | 3.5.4.16 | ERR2230054.contigs.RAST.CDS.2441 or ERR2230054.contigs.RAST.CDS.1305 | -
r0708: 2-Amino-4-Hydroxy-6- (Erythro-1, 2, 3-Trihydroxypropyl) Dihydropteridine Triphosphate 7, 8-8, 9-Dihydrolase | 7,8-dihydroneopterin 3-triphosphate(4-) + Water → 2,5-Diamino-6-(5-triphosphoryl-3,4-trihydroxy-2-oxopentyl)- amino-4-oxopyrimidine | cytosol | 3.5.4.16 | ERR2230054.contigs.RAST.CDS.2441 or ERR2230054.contigs.RAST.CDS.1305 | -

Genes: ERR2230054.contigs.RAST.CDS.2444, ERR2230054.contigs.RAST.CDS.2445, ERR2230054.contigs.RAST.CDS.2443, ERR2230054.contigs.RAST.CDS.2410, ERR2230054.contigs.RAST.CDS.2332, ERR2230054.contigs.RAST.CDS.2442, ERR2230054.contigs.RAST.CDS.2439, ERR2230054.contigs.RAST.CDS.2440, ERR2230054.contigs.RAST.CDS.118, ERR2230054.contigs.RAST.CDS.2563, ERR2230054.contigs.RAST.CDS.2438, ERR2230054.contigs.RAST.CDS.2365, ERR2230054.contigs.RAST.CDS.1737, ERR2230054.contigs.RAST.CDS.1305, ERR2230054.contigs.RAST.CDS.2441